A KEGG organism pathway
Organism: Pantherophis guttatus (corn snake) (Eukaryotes > Animals > Reptiles > Squamata)
Genes are placed on KEGG's reference pathway by orthology. The organism may not use every step.

Genes
* TYRO3 (117665654): tyrosine-protein kinase receptor TYRO3 [K05116; EC 2.7.10.1]
* 117666591: hepatic lectin-like [K06563]
* 117666592: hepatic lectin-like [K06563]
* 117666613: hepatic lectin-like [K06563]
* PHB1 (117664535): prohibitin 1 [K17080]
* 117668621: prohibitin 1-like [K17080]
* MXRA8 (117675855): matrix remodeling-associated protein 8 isoform X1 [K24402]

The pathway described above: Virion - Flavivirus and Alphavirus - Pantherophis guttatus (corn snake)
KEGG pathway pgut03264
Class: Genetic Information Processing > Information processing in viruses
